Organism: Kosakonia quasisacchari. Proteins placed by automatic annotation (unreviewed entries).

Other members. Genes: E0L21_18235 (A0A4R0H1A2), nirD (E0L21_09125, A0A4R0HFM8)

Pathway: nitrate reduction (assimilation) (nitrogen metabolism) in Kosakonia quasisacchari.
